S-adenosyl-L-methionine biosynthesis in Candidozyma pseudohaemuli

Class: Amino-acid biosynthesis. Proteins placed by automatic annotation (unreviewed entries).

Sub-pathway: S-adenosyl-L-methionine from L-methionine
Step 1 of 1: methionine adenosyltransferase (EC 2.5.1.6). Genes: C7M61_004919 (A0A2P7YFI5)
  L-methionine + ATP + H2O = S-adenosyl-L-methionine + phosphate + diphosphate [RHEA:21080]
